Organism: Desulfobulbus oralis HOT041ORNL, genome GCF_002952055.1 (Thermodesulfobacteriota); 11 of 18 orthologous groups of one pathway present.

- GlpA, Glycerol-3-phosphate dehydrogenase (COG0578; EC 1.1.5.3): CAY53_RS03140 (WP_104935898.1, 546 aa), CAY53_RS09970 (WP_146106488.1, 538 aa)
- GpsA, Glycerol-3-phosphate dehydrogenase (COG0240; EC 1.1.1.94): CAY53_RS03100 (WP_104935890.1, 337 aa)
- Idi, Isopentenyldiphosphate isomerase (COG1443; EC 5.3.3.2): CAY53_RS02315 (WP_104935757.1, 180 aa)
- LldD, Isopentenyl-diphosphate delta-isomerase (COG1304; EC 5.3.3.2): CAY53_RS04975 (WP_104937446.1, 339 aa)
- Dxr, 1-deoxy-D-xylulose 5-phosphate reductoisomerase (COG0743; EC 1.1.1.267): CAY53_RS10650 (WP_104937089.1, 388 aa)
- IspA, Geranylgeranyl pyrophosphate synthase (COG0142; EC 2.5.1.10): CAY53_RS00045 (WP_104937365.1, 298 aa), CAY53_RS05705 (WP_104936307.1, 334 aa)
- IspD, 2-C-methyl-D-erythritol 4-phosphate cytidylyltransferase (COG1211; EC 2.7.7.60): CAY53_RS06795 (WP_245874752.1, 403 aa)
- IspE, 4-diphosphocytidyl-2-C-methyl-D-erythritol 2-phosphate synthase (COG1947; EC 2.7.1.148): CAY53_RS11080 (WP_104937144.1, 281 aa)
- IspF, 2-C-methyl-D-erythritol 2,4-cyclodiphosphate synthase (COG0245; EC 4.6.1.12): CAY53_RS06795 (WP_245874752.1, 403 aa)
- IspG, 4-hydroxy-3-methylbut-2-enyl diphosphate synthase IspG/GcpE (COG0821; EC 1.17.7.1;EC 1.17.7.3): CAY53_RS10635 (WP_104937086.1, 364 aa)
- IspH, 4-Hydroxy-3-methylbut-2-enyl diphosphate reductase IspH (COG0761; EC 1.17.7.4): CAY53_RS00630 (WP_104935496.1, 306 aa)
Not found in this genome: DAK1 (COG2376), GldA (COG0371), PksG (COG3425), HMG1 (COG1257), ERG12 (COG1577), ERG8 (COG3890), MVD1 (COG3407)

Pathway or system: Isoprenoid biosynthesis.
